AGORA2 Odoribacter splanchnicus ERR1203973: Glycine, serine, alanine, and threonine metabolism
Organism: Odoribacter splanchnicus ERR1203973
13 reactions and 18 genes.
Reactions are grouped by the subsystem they have in other AGORA2 strains.

reaction | equation | compartment | EC | gene rule | PMID
ASAD: aspartate-semialdehyde dehydrogenase | L-Aspartate 4-semialdehyde + NADP+ + phosphate <=> 4-Phospho-L-aspartate + H+ + NADPH | cytoplasm | 1.2.1.11 | ERR1203973.contigs.RAST.CDS.3534 | -
ASPK: aspartate kinase | L-aspartate + ATP <=> 4-Phospho-L-aspartate + ADP | cytoplasm | 2.7.2.4 | ERR1203973.contigs.RAST.CDS.1903 or ERR1203973.contigs.RAST.CDS.2748 | -
GHMT2r: Glycine Hydroxymethyltransferase, Reversible | L-serine + 5,6,7,8-Tetrahydrofolate <=> Glycine + H2O + 5,10-Methylenetetrahydrofolate | cytoplasm | 2.1.2.1 | ERR1203973.contigs.RAST.CDS.154 | -
GCCa: glycine-cleavage complex | Glycine + H+ + Lipoylprotein => S-Aminomethyldihydrolipoylprotein + CO2 | cytoplasm | 1.4.4.2 | ERR1203973.contigs.RAST.CDS.949 | -
GCCb: glycine cleavage complex | S-Aminomethyldihydrolipoylprotein + 5,6,7,8-Tetrahydrofolate => Dihydrolipolprotein + 5,10-Methylenetetrahydrofolate + Ammonium | cytoplasm | 2.1.2.10 | ERR1203973.contigs.RAST.CDS.1022 and ERR1203973.contigs.RAST.CDS.1109 | -
GCCc: glycine-cleavage complex | Dihydrolipolprotein + NAD+ => H+ + Lipoylprotein + NADH | cytoplasm | 1.8.1.4 | ERR1203973.contigs.RAST.CDS.3093 or (ERR1203973.contigs.RAST.CDS.949 and ERR1203973.contigs.RAST.CDS.1109) or (ERR1203973.contigs.RAST.CDS.1109 and unknown genes | -
GLYAT: glycine C-acetyltransferase | Acetyl-CoA + Glycine <=> L-2-amino-3-oxobutanoic acid + CoA | cytoplasm | 2.3.1.29 | ERR1203973.contigs.RAST.CDS.404 or ERR1203973.contigs.RAST.CDS.2403 | -
PGCDr: 3-Phospho-D-glycerateNAD+ 2-oxidoreductase | 3-Phospho-D-glycerate + NAD+ <=> 3-phosphonatooxypyruvate(3-) + H+ + NADH | cytoplasm | 1.1.1.95 | ERR1203973.contigs.RAST.CDS.1024 or ERR1203973.contigs.RAST.CDS.2298 or ERR1203973.contigs.RAST.CDS.531 | -
PSERT: Phosphoserine Transaminase | 3-phosphonatooxypyruvate(3-) + L-glutamate => 2-Oxoglutarate + O-Phospho-L-serine | cytoplasm | 2.6.1.52 | ERR1203973.contigs.RAST.CDS.1023 | -
THRS: Threonine Synthase | H2O + O-phosphonato-L-homoserine(2-) => phosphate + L-threonine | cytoplasm | 4.2.3.1 | ERR1203973.contigs.RAST.CDS.3888 | -
THRAi: Threonine aldolase | L-threonine => Acetaldehyde + Glycine | cytoplasm | - | ERR1203973.contigs.RAST.CDS.3911 | -
THRD: L-threonine dehydrogenase | NAD+ + L-threonine => L-2-amino-3-oxobutanoic acid + H+ + NADH | cytoplasm | 1.1.1.103 | ERR1203973.contigs.RAST.CDS.256 | -
THRD_L: L-Threonine Deaminase | L-threonine => 2-Oxobutanoate + Ammonium | cytoplasm | 4.3.1.19 | ERR1203973.contigs.RAST.CDS.231 | -